Organism: Schistosoma margrebowiei. Proteins placed by automatic annotation (unreviewed entries).

Sub-pathway: pyruvate from L-alanine
Step 1 of 1: alanine transaminase (EC 2.6.1.2). Genes: SMRZ_LOCUS18357 (A0A183MQN2), SMRZ_LOCUS19349 (A0A183MTH4)
  L-alanine + 2-oxoglutarate = pyruvate + L-glutamate [RHEA:19453]

Pathway: L-alanine degradation via transaminase pathway (amino-acid degradation) in Schistosoma margrebowiei.
